Phosphatidylinositol signaling system - Panthera uncia (snow leopard)
KEGG pathway puc04070
Organism: Panthera uncia (snow leopard) (Eukaryotes > Animals > Mammals > Carnivora)
Derived from the reference map by orthology, which does not show that the pathway is active here.
Class: Environmental Information Processing > Signal transduction

[Reactions]
1D-myo-Inositol 3-phosphate => myo-Inositol. 1D-myo-Inositol 3-phosphate + H2O <=> myo-Inositol + Orthophosphate (R01187, EC 3.1.3.25). Catalysed by myo-inositol-1(or 4)-monophosphatase: IMPA2 (125914847), IMPA1 (125924820).
myo-Inositol + CDP-diacylglycerol => 1-Phosphatidyl-D-myo-inositol. CDP-diacylglycerol + myo-Inositol <=> CMP + 1-Phosphatidyl-D-myo-inositol (R01802, EC 2.7.8.11). Catalysed by CDP-diacylglycerol--inositol 3-phosphatidyltransferase: CDIPT (125928053).
1-Phosphatidyl-D-myo-inositol => 1,2-Diacyl-sn-glycerol + Inositol 1-phosphate. 1-Phosphatidyl-D-myo-inositol + H2O <=> Inositol 1-phosphate + 1,2-Diacyl-sn-glycerol (R03332, EC 3.1.4.11). Catalysed by phosphatidylinositol phospholipase C, gamma-1: PLCG1 (125936595); phosphatidylinositol phospholipase C, delta: PLCD4 (125911181), PLCD1 (125921438), PLCD3 (125926652); phosphatidylinositol phospholipase C, beta: PLCB2 (125909840), PLCB3 (125931611), PLCB1 (125935985), PLCB4 (125936809); phosphatidylinositol phospholipase C, gamma-2: PLCG2 (125916347); phosphatidylinositol phospholipase C, epsilon: PLCE1 (125933392); phosphatidylinositol phospholipase C, zeta: PLCZ1 (125918881).
Inositol 1-phosphate => myo-Inositol. Inositol 1-phosphate + H2O <=> myo-Inositol + Orthophosphate (R01185, EC 3.1.3.25). Catalysed by myo-inositol-1(or 4)-monophosphatase: IMPA2, IMPA1.
1,2-Diacyl-sn-glycerol => Phosphatidate. ATP + 1,2-Diacyl-sn-glycerol <=> ADP + Phosphatidate (R02240, EC 2.7.1.107). Catalysed by diacylglycerol kinase (ATP): DGKD (125911051), DGKA (125919206), DGKG (125921094), DGKQ (125922537), DGKE (125926742), DGKB (125929963), DGKI (125930186), DGKK (125931690), DGKH (125933814), DGKZ (125934127).
Phosphatidate => CDP-diacylglycerol. CTP + Phosphatidate <=> Diphosphate + CDP-diacylglycerol (R01799, EC 2.7.7.41). Catalysed by phosphatidate cytidylyltransferase: CDS1 (125922896), CDS2 (125936786).
1-Phosphatidyl-D-myo-inositol => 1-Phosphatidyl-1D-myo-inositol 4-phosphate. ATP + 1-Phosphatidyl-D-myo-inositol <=> ADP + 1-Phosphatidyl-1D-myo-inositol 4-phosphate (R03361, EC 2.7.1.67). Catalysed by phosphatidylinositol 4-kinase A: PI4KA (125914453); phosphatidylinositol 4-kinase type 2: PI4K2B (125922685), PI4K2A (125932847); phosphatidylinositol 4-kinase B: PI4KB (125912090).
1-Phosphatidyl-1D-myo-inositol 4-phosphate => 1-Phosphatidyl-D-myo-inositol 4,5-bisphosphate. ATP + 1-Phosphatidyl-1D-myo-inositol 4-phosphate <=> ADP + 1-Phosphatidyl-D-myo-inositol 4,5-bisphosphate (R03469, EC 2.7.1.68). Catalysed by 1-phosphatidylinositol-4-phosphate 5-kinase: PIP5K1A (125912101), PIP5K1B (125924597), PIP5K1C (125928846).
1-Phosphatidyl-D-myo-inositol 4,5-bisphosphate => D-myo-Inositol 1,4,5-trisphosphate + 1,2-Diacyl-sn-glycerol. 1-Phosphatidyl-D-myo-inositol 4,5-bisphosphate + H2O <=> D-myo-Inositol 1,4,5-trisphosphate + 1,2-Diacyl-sn-glycerol (R03435, EC 3.1.4.11). Catalysed by phosphatidylinositol phospholipase C, gamma-1: PLCG1; phosphatidylinositol phospholipase C, delta: PLCD4, PLCD1, PLCD3; phosphatidylinositol phospholipase C, beta: PLCB2, PLCB3, PLCB1, PLCB4; phosphatidylinositol phospholipase C, gamma-2: PLCG2; phosphatidylinositol phospholipase C, epsilon: PLCE1; phosphatidylinositol phospholipase C, zeta: PLCZ1.
D-myo-Inositol 1,4,5-trisphosphate => 1D-myo-Inositol 1,4-bisphosphate. D-myo-Inositol 1,4,5-trisphosphate + H2O <=> 1D-myo-Inositol 1,4-bisphosphate + Orthophosphate (R03394, EC 3.1.3.56). Catalysed by inositol polyphosphate 5-phosphatase INPP5A: INPP5A (125933063).
1D-myo-Inositol 1,4-bisphosphate => myo-Inositol 4-phosphate. 1D-myo-Inositol 1,3,4-trisphosphate + H2O <=> D-myo-Inositol 3,4-bisphosphate + Orthophosphate (R03427, EC 3.1.3.57). Catalysed by inositol polyphosphate 1-phosphatase: INPP1 (125911462).
myo-Inositol 4-phosphate => myo-Inositol. myo-Inositol 4-phosphate + H2O <=> myo-Inositol + Orthophosphate (R01186, EC 3.1.3.25). Catalysed by myo-inositol-1(or 4)-monophosphatase: IMPA2, IMPA1.
D-myo-Inositol 1,4,5-trisphosphate => 1D-myo-Inositol 1,3,4,5-tetrakisphosphate. ATP + D-myo-Inositol 1,4,5-trisphosphate <=> ADP + 1D-myo-Inositol 1,3,4,5-tetrakisphosphate (R03433, EC 2.7.1.127). Catalysed by 1D-myo-inositol-triphosphate 3-kinase: ITPKA (125909890), ITPKC (125915786), ITPKB (125925868).
1D-myo-Inositol 1,3,4,5-tetrakisphosphate => 1D-myo-Inositol 1,3,4-trisphosphate. 1D-myo-Inositol 1,3,4,5-tetrakisphosphate + H2O <=> 1D-myo-Inositol 1,3,4-trisphosphate + Orthophosphate (R03430, EC 3.1.3.56). Catalysed by inositol polyphosphate 5-phosphatase INPP5A: INPP5A.
1D-myo-Inositol 1,3,4-trisphosphate => D-myo-Inositol 3,4-bisphosphate. 1D-myo-Inositol 1,4-bisphosphate + H2O <=> myo-Inositol 4-phosphate + Orthophosphate (R03393, EC 3.1.3.57). Catalysed by inositol polyphosphate 1-phosphatase: INPP1.
1D-myo-Inositol 1,3,4-trisphosphate => 1D-myo-Inositol 1,3,4,6-tetrakisphosphate. ATP + 1D-myo-Inositol 1,3,4-trisphosphate <=> ADP + 1D-myo-Inositol 1,3,4,6-tetrakisphosphate (R03429, EC 2.7.1.159). Catalysed by inositol-1,3,4-trisphosphate 5/6-kinase / inositol-tetrakisphosphate 1-kinase: ITPK1 (125909231).
1D-myo-Inositol 1,3,4,6-tetrakisphosphate => 1D-myo-Inositol 1,3,4,5,6-pentakisphosphate. ATP + 1D-myo-Inositol 1,3,4,6-tetrakisphosphate <=> ADP + 1D-myo-Inositol 1,3,4,5,6-pentakisphosphate (R03478, EC 2.7.1.140). Catalysed by inositol-polyphosphate multikinase: IPMK (125932642).
1D-myo-Inositol 1,3,4,5,6-pentakisphosphate => Phytic acid. Phytic acid + ADP <=> 1D-myo-Inositol 1,3,4,5,6-pentakisphosphate + ATP (R05202, EC 2.7.1.158). Catalysed by inositol-pentakisphosphate 2-kinase: IPPK (125926372).
Phytic acid => 1-Diphosinositol pentakisphosphate. ATP + Phytic acid <=> ADP + 1-Diphosinositol pentakisphosphate (R05799, EC 2.7.4.24). Catalysed by inositol-hexakisphosphate/diphosphoinositol-pentakisphosphate 1-kinase: PPIP5K1 (125909932), PPIP5K2 (125934335).
1-Diphosinositol pentakisphosphate => 1D-myo-Inositol 1,5-bis(diphosphate) 2,3,4,6-tetrakisphosphate. ATP + 1-Diphosinositol pentakisphosphate <=> ADP + 1D-myo-Inositol 1,5-bis(diphosphate) 2,3,4,6-tetrakisphosphate (R10548, EC 2.7.4.21). Catalysed by inositol-hexakisphosphate 5-kinase: IP6K2 (125929315), IP6K1 (125929359), IP6K3 (125938357).
Phytic acid => 5-PP-InsP5. ATP + Phytic acid <=> ADP + 5-PP-InsP5 (R09087, EC 2.7.4.21). Catalysed by inositol-hexakisphosphate 5-kinase: IP6K2, IP6K1, IP6K3.
5-PP-InsP5 => 1D-myo-Inositol 1,5-bis(diphosphate) 2,3,4,6-tetrakisphosphate. ATP + 5-PP-InsP5 <=> ADP + 1D-myo-Inositol 1,5-bis(diphosphate) 2,3,4,6-tetrakisphosphate (R08964, EC 2.7.4.24). Catalysed by inositol-hexakisphosphate/diphosphoinositol-pentakisphosphate 1-kinase: PPIP5K1, PPIP5K2.
1D-myo-Inositol 1,3,4-trisphosphate => D-myo-Inositol 1,3-bisphosphate. 1D-myo-Inositol 1,3,4-trisphosphate + H2O <=> D-myo-Inositol 1,3-bisphosphate + Orthophosphate (R10950, EC 3.1.3.66). Catalysed by inositol polyphosphate-4-phosphatase: INPP4B (125923727), INPP4A (125936933).
D-myo-Inositol 1,3-bisphosphate => Inositol 1-phosphate. D-myo-Inositol 1,3-bisphosphate + H2O <=> Inositol 1-phosphate + Orthophosphate (R03330, EC 3.1.3.64). Catalysed by myotubularin: MTM1 (125932045).
1D-myo-Inositol 1,3,4,5-tetrakisphosphate => 1D-myo-Inositol 1,3,4,5,6-pentakisphosphate. ATP + 1D-myo-Inositol 1,3,4,5-tetrakisphosphate <=> ADP + 1D-myo-Inositol 1,3,4,5,6-pentakisphosphate (R10953, EC 2.7.1.151). Catalysed by inositol-polyphosphate multikinase: IPMK.
D-myo-Inositol 1,4,5-trisphosphate => 1D-myo-Inositol 1,4,5,6-tetrakisphosphate. ATP + D-myo-Inositol 1,4,5-trisphosphate <=> ADP + 1D-myo-Inositol 1,4,5,6-tetrakisphosphate (R05800, EC 2.7.1.151). Catalysed by inositol-polyphosphate multikinase: IPMK.
1D-myo-Inositol 1,4,5,6-tetrakisphosphate => 1D-myo-Inositol 1,3,4,5,6-pentakisphosphate. ATP + 1D-myo-Inositol 1,4,5,6-tetrakisphosphate <=> ADP + 1D-myo-Inositol 1,3,4,5,6-pentakisphosphate (R05801, EC 2.7.1.151). Catalysed by inositol-polyphosphate multikinase: IPMK.
1-Phosphatidyl-D-myo-inositol 4,5-bisphosphate => 1-Phosphatidyl-1D-myo-inositol 4-phosphate. 1-Phosphatidyl-D-myo-inositol 4,5-bisphosphate + H2O <=> 1-Phosphatidyl-1D-myo-inositol 4-phosphate + Orthophosphate (R04404, EC 3.1.3.36). Catalysed by inositol polyphosphate 5-phosphatase INPP5B/F: INPP5B (125912744), OCRL (125931961); inositol polyphosphate 5-phosphatase INPP5E: INPP5E (125923267); synaptojanin: SYNJ1 (125920765), SYNJ2 (125938060).
1-Phosphatidyl-1D-myo-inositol 4-phosphate => 1-Phosphatidyl-1D-myo-inositol 3,4-bisphosphate. ATP + 1-Phosphatidyl-1D-myo-inositol 4-phosphate <=> ADP + 1-Phosphatidyl-1D-myo-inositol 3,4-bisphosphate (R05795, EC 2.7.1.154). Catalysed by phosphatidylinositol-4-phosphate 3-kinase: PIK3C2A (125912944), PIK3C2G (125918884), PIK3C2B (125925447); phosphoinositide-3-kinase regulatory subunit alpha/beta/delta: PIK3R3 (125913493), PIK3R2 (125929237), PIK3R1 (125935698).
1-Phosphatidyl-1D-myo-inositol 3,4-bisphosphate => 1-Phosphatidyl-1D-myo-inositol 3-phosphate. D-myo-Inositol 3,4-bisphosphate + H2O <=> 1D-myo-Inositol 3-phosphate + Orthophosphate (R04372, EC 3.1.3.66). Catalysed by inositol polyphosphate-4-phosphatase: INPP4B, INPP4A.
1-Phosphatidyl-1D-myo-inositol 3-phosphate => 1-Phosphatidyl-D-myo-inositol. 1-Phosphatidyl-1D-myo-inositol 3-phosphate + H2O <=> 1-Phosphatidyl-D-myo-inositol + Orthophosphate (R03363, EC 3.1.3.64, 3.1.3.67). Catalysed by myotubularin: MTM1; phosphatidylinositol-3,4,5-trisphosphate 3-phosphatase and dual-specificity protein phosphatase PTEN: PTEN (125933550).
1-Phosphatidyl-D-myo-inositol => 1-Phosphatidyl-1D-myo-inositol 3-phosphate. ATP + 1-Phosphatidyl-D-myo-inositol <=> ADP + 1-Phosphatidyl-1D-myo-inositol 3-phosphate (R03362, EC 2.7.1.137, 2.7.1.154). Catalysed by phosphatidylinositol 3-kinase: PIK3C3 (125914658); phosphatidylinositol-4-phosphate 3-kinase: PIK3C2A, PIK3C2G, PIK3C2B; phosphoinositide-3-kinase regulatory subunit alpha/beta/delta: PIK3R3, PIK3R2, PIK3R1.
1-Phosphatidyl-1D-myo-inositol 3-phosphate => 1-Phosphatidyl-1D-myo-inositol 3,5-bisphosphate. ATP + 1-Phosphatidyl-1D-myo-inositol 3-phosphate <=> ADP + 1-Phosphatidyl-1D-myo-inositol 3,5-bisphosphate (R05802, EC 2.7.1.150). Catalysed by 1-phosphatidylinositol-3-phosphate 5-kinase: PIKFYVE (125911253).
1-Phosphatidyl-1D-myo-inositol 3,5-bisphosphate => 1-Phosphatidyl-1D-myo-inositol 5-phosphate. 1-Phosphatidyl-1D-myo-inositol 3,5-bisphosphate + H2O <=> 1-Phosphatidyl-1D-myo-inositol 5-phosphate + Orthophosphate (R10928, EC 3.1.3.95). Catalysed by myotubularin: MTM1; myotubularin-related protein 1/2: MTMR2 (125914724), MTMR1 (125932046); myotubularin-related protein 3/4: MTMR3 (125914503), MTMR4 (125927421); myotubularin-related protein 6/7/8: MTMR7 (125923431), MTMR6 (125933667); myotubularin-related protein 14: MTMR14 (125929608).
1-Phosphatidyl-1D-myo-inositol 5-phosphate => 1-Phosphatidyl-D-myo-inositol 4,5-bisphosphate. ATP + 1-Phosphatidyl-1D-myo-inositol 5-phosphate <=> ADP + 1-Phosphatidyl-D-myo-inositol 4,5-bisphosphate (R05803, EC 2.7.1.149). Catalysed by 1-phosphatidylinositol-5-phosphate 4-kinase: PIP4K2A (125918626), PIP4K2C (125919252), PIP4K2B (125927299).
1-Phosphatidyl-D-myo-inositol 4,5-bisphosphate => Phosphatidylinositol-3,4,5-trisphosphate. ATP + 1-Phosphatidyl-D-myo-inositol 4,5-bisphosphate <=> ADP + Phosphatidylinositol-3,4,5-trisphosphate (R04545, EC 2.7.1.153). Catalysed by phosphatidylinositol-4,5-bisphosphate 3-kinase catalytic subunit alpha/beta/delta: PIK3CD (125913143), PIK3CB (125921289), PIK3CA (125921850); phosphoinositide-3-kinase regulatory subunit alpha/beta/delta: PIK3R3, PIK3R2, PIK3R1.
Phosphatidylinositol-3,4,5-trisphosphate => 1-Phosphatidyl-D-myo-inositol 4,5-bisphosphate. Phosphatidylinositol-3,4,5-trisphosphate + H2O <=> 1-Phosphatidyl-D-myo-inositol 4,5-bisphosphate + Orthophosphate (R04513, EC 3.1.3.67). Catalysed by phosphatidylinositol-3,4,5-trisphosphate 3-phosphatase and dual-specificity protein phosphatase PTEN: PTEN.
1-Phosphatidyl-D-myo-inositol 4,5-bisphosphate => 1-Phosphatidyl-1D-myo-inositol 5-phosphate. 1-Phosphatidyl-D-myo-inositol 4,5-bisphosphate + H2O <=> 1-Phosphatidyl-1D-myo-inositol 5-phosphate + Orthophosphate (R08981, EC 3.1.3.78). Catalysed by phosphatidylinositol-4,5-bisphosphate 4-phosphatase: PIP4P1 (125909747), PIP4P2 (125924809).
Phosphatidylinositol-3,4,5-trisphosphate => 1-Phosphatidyl-1D-myo-inositol 3,4-bisphosphate. Phosphatidylinositol-3,4,5-trisphosphate + H2O <=> 1-Phosphatidyl-1D-myo-inositol 3,4-bisphosphate + Orthophosphate (R09827, EC 3.1.3.36, 3.1.3.86). Catalysed by inositol polyphosphate 5-phosphatase INPP5B/F: INPP5B, OCRL; phosphatidylinositol-3,4,5-trisphosphate 5-phosphatase 1: INPP5D (125911056); phosphatidylinositol-3,4,5-trisphosphate 5-phosphatase 2: INPPL1 (125937311); inositol polyphosphate 5-phosphatase INPP5E: INPP5E; synaptojanin: SYNJ1, SYNJ2.
1-Phosphatidyl-1D-myo-inositol 3,4-bisphosphate => 1-Phosphatidyl-1D-myo-inositol 4-phosphate. 1-Phosphatidyl-1D-myo-inositol 3,4-bisphosphate + H2O <=> 1-Phosphatidyl-1D-myo-inositol 4-phosphate + Orthophosphate (R06875, EC 3.1.3.64). Catalysed by myotubularin: MTM1.
1-Phosphatidyl-1D-myo-inositol 4-phosphate => 1,2-Diacyl-sn-glycerol + 1D-myo-Inositol 1,4-bisphosphate. 1-Phosphatidyl-1D-myo-inositol 4-phosphate + H2O <=> 1D-myo-Inositol 1,4-bisphosphate + 1,2-Diacyl-sn-glycerol (R10952, EC 3.1.4.11). Catalysed by phosphatidylinositol phospholipase C, gamma-1: PLCG1; phosphatidylinositol phospholipase C, delta: PLCD4, PLCD1, PLCD3; phosphatidylinositol phospholipase C, beta: PLCB2, PLCB3, PLCB1, PLCB4; phosphatidylinositol phospholipase C, gamma-2: PLCG2; phosphatidylinositol phospholipase C, epsilon: PLCE1; phosphatidylinositol phospholipase C, zeta: PLCZ1.
1-Phosphatidyl-1D-myo-inositol 4-phosphate => 1-Phosphatidyl-D-myo-inositol. 1-Phosphatidyl-1D-myo-inositol 4-phosphate + H2O <=> 1-Phosphatidyl-D-myo-inositol + Orthophosphate (R11680, EC 3.1.3.-). Catalysed by phosphatidylinositol 4-phosphatase: SACM1L (125930645); phosphatidylinositol 4-phosphatase: INPP5F (125933460).
1-Phosphatidyl-D-myo-inositol => 1-Phosphatidyl-1D-myo-inositol 5-phosphate. ATP + 1-Phosphatidyl-D-myo-inositol <=> ADP + 1-Phosphatidyl-1D-myo-inositol 5-phosphate (R10951, EC 2.7.1.150). Catalysed by 1-phosphatidylinositol-3-phosphate 5-kinase: PIKFYVE.

[Other genes on the map]
CALML4 (125908913): calmodulin-like protein 4 isoform X1 [K02183]
CALM1 (125909257): calmodulin-1 [K02183]
CALML6 (125913213): calmodulin-like protein 6 [K02183]
CALM3 (125915330): calmodulin-3 isoform X1 [K02183]
125918569: calmodulin-like [K02183]
125918572: calmodulin-like protein 3 [K02183]
125923752: calmodulin-like [K02183]
125931555: calmodulin-alpha-like [K02183]
CALM2 (125936234): calmodulin-2 isoform X1 [K02183]
PRKCA (125927372): protein kinase C alpha type [K02677; EC 2.7.11.13]
ITPR1 (125929585): inositol 1,4,5-trisphosphate receptor type 1 isoform X1 [K04958]
ITPR2 (125920161): inositol 1,4,5-triphosphate receptor type 2 [K04959]
ITPR3 (125938355): inositol 1,4,5-trisphosphate receptor type 3 [K04960]
BPNT2 (125924681): Golgi-resident adenosine 3',5'-bisphosphate 3'-phosphatase [K15759; EC 3.1.3.7]
PRKCB (125927972): protein kinase C beta type isoform X1 [K19662; EC 2.7.11.13]
PRKCG (125915497): protein kinase C gamma type isoform X1 [K19663; EC 2.7.11.13]
